A KEGG organism pathway
Organism: Sus scrofa (pig) (Eukaryotes > Animals > Mammals > Artiodactyla)
The steps and any description are KEGG's general ones. This genome's genes are matched to them by orthology.

Interactions and regulation (reference wiring, genes placed by orthology):
* Key: -> activation, -| inhibition, => induced expression, =| repressed expression, --- binding, -+- dissociation, ..> indirect effect, -/- lost interaction, ... state change.
* L-Glutamate -> GRM1; GRIA1/GRIA2/GRIA3
* GRM1 -> GNAQ
* GNAQ -> PLCB1 group (PLCB1, PLCB2, PLCB4, PLCB3)
* PLCB1 group -> Diacylglycerol; D-myo-Inositol 1,4,5-trisphosphate
* D-myo-Inositol 1,4,5-trisphosphate -> ITPR1/ITPR2/ITPR3
* Diacylglycerol -> PRKCA/PRKCB/PRKCG
* PRKCA/PRKCB/PRKCG -/- TRPC3
* Calcium cation -> RYR1
* ATXN2/ATXN2L/ATXN3 -> ITPR1/ITPR2/ITPR3
* PDYN -> GRIN1 group (GRIN1, GRIN2A, GRIN2B, GRIN2C, GRIN2D, GRIN3A, GRIN3B)
* OMA1 -> OPA1
* PRKCA/PRKCB/PRKCG -| TRPC3
* SPTBN2 -| GRM1
* ATXN3 -| the complex of PSMA6 group (PSMA6, PSMA2, PSMA4, PSMA8, PSMA7, PSMA5, PSMA1, PSMA3, PSMB6, PSMB7, PSMB3, PSMB2, PSMB5, PSMB1, PSMB4) + PSMC2 group (PSMC2, PSMC1, PSMC4, PSMC6, PSMC3, PSMC5, PSMD2, PSMD1, PSMD3, PSMD9, PSMD12, PSMD11, PSMD6, PSMD7, PSMD13, PSMD4, PSMD14, PSMD8, ADRM1, SEM1, 102157770 [RPN13]) (indirect effect)
* the complex of ERN1 + TRAF2 -> MAP3K5
* MAP3K5 -> MAPK10/MAPK9/MAPK8
* ATXN1L/ATXN1 -| KAT5
* the complex of KAT5 + RORA -/- ITPR1; ATP2A1/ATP2A3/ATP2A2; TRPC3; SLC1A6; GRM1
* AMBRA1 -> BECN2/BECN1 (phosphorylation)
* ATXN3 -/- BECN2/BECN1
* PUM1/PUM2 -/- ATXN1L/ATXN1
* MTOR -| ULK1/ULK2 (phosphorylation)
* PIK3C3 -> 1-Phosphatidyl-1D-myo-inositol 3-phosphate
* 1-Phosphatidyl-1D-myo-inositol 3-phosphate -> WIPI1/WIPI2
* ATG2B/ATG2A --- WIPI1/WIPI2
* TBP/TBPL2/TBPL1 -/- XBP1; MYOD1
* TBP/TBPL2/TBPL1 -| RBPJ/RBPJL; SP1; GTF2B; NFYA
* RELN -> VLDLR
* VLDLR --- DAB1
* DAB1 -> PIK3CD group (PIK3CD, PIK3CA, PIK3CB, PIK3CG, PIK3R3, PIK3R1, PIK3R2, PIK3R5)
* PIK3CD group -> AKT1/AKT2/AKT3

Genes:
* PIK3C3 (503700): phosphatidylinositol 3-kinase catalytic subunit type 3 [K00914; EC 2.7.1.137]
* PIK3CD (100518131): phosphatidylinositol 4,5-bisphosphate 3-kinase catalytic subunit delta isoform isoform X1 [K00922; EC 2.7.1.153]
* PIK3CA (100621789): phosphatidylinositol 4,5-bisphosphate 3-kinase catalytic subunit alpha isoform [K00922; EC 2.7.1.153]
* PIK3CB (100622559): phosphatidylinositol 4,5-bisphosphate 3-kinase catalytic subunit beta isoform isoform X1 [K00922; EC 2.7.1.153]
* PIK3CG (396979): phosphatidylinositol 4,5-bisphosphate 3-kinase catalytic subunit gamma isoform [K00922; EC 2.7.1.153]
* PIK3R3 (100511937): phosphatidylinositol 3-kinase regulatory subunit gamma isoform X1 [K02649]
* PIK3R1 (100623707): phosphatidylinositol 3-kinase regulatory subunit alpha isoform X2 [K02649]
* PIK3R2 (100739510): phosphatidylinositol 3-kinase regulatory subunit beta [K02649]
* PIK3R5 (396851): phosphoinositide 3-kinase regulatory subunit 5 [K02649]
* PRKCA (397184): LOW QUALITY PROTEIN: protein kinase C alpha type [K02677; EC 2.7.11.13]
* PSMA1 (100516779): proteasome subunit alpha type-1 [K02725; EC 3.4.25.1]
* PSMA2 (100620420): proteasome subunit alpha type-2 [K02726; EC 3.4.25.1]
* PSMA3 (100154408): proteasome subunit alpha type-3 [K02727; EC 3.4.25.1]
* PSMA4 (397058): proteasome subunit alpha type-4 [K02728; EC 3.4.25.1]
* PSMA5 (497063): proteasome subunit alpha type-5 [K02729; EC 3.4.25.1]
* PSMA6 (100156790): proteasome subunit alpha type-6 [K02730; EC 3.4.25.1]
* PSMA8 (100513739): proteasome subunit alpha type-7-like isoform X1 [K02731; EC 3.4.25.1]
* PSMA7 (100626738): proteasome subunit alpha type-7 [K02731; EC 3.4.25.1]
* PSMB1 (100621969): proteasome subunit beta type-1 [K02732; EC 3.4.25.1]
* PSMB2 (100622444): proteasome subunit beta type-2 [K02734; EC 3.4.25.1]
* PSMB3 (497064): proteasome subunit beta type-3 [K02735; EC 3.4.25.1]
* PSMB4 (100153923): proteasome subunit beta type-4 [K02736; EC 3.4.25.1]
* PSMB5 (100155139): proteasome subunit beta type-5 [K02737; EC 3.4.25.1]
* PSMB6 (497065): proteasome subunit beta type-6 [K02738; EC 3.4.25.1]
* PSMB7 (100037992): proteasome subunit beta type-7 precursor [K02739; EC 3.4.25.1]
* PSMD2 (100627568): 26S proteasome non-ATPase regulatory subunit 2 [K03028]
* PSMD4 (733583): 26S proteasome non-ATPase regulatory subunit 4 [K03029]
* PSMD14 (100156327): 26S proteasome non-ATPase regulatory subunit 14 [K03030]
* PSMD8 (100515483): 26S proteasome non-ATPase regulatory subunit 8 [K03031]
* PSMD1 (100153828): 26S proteasome non-ATPase regulatory subunit 1 [K03032]
* PSMD3 (100512253): 26S proteasome non-ATPase regulatory subunit 3 [K03033]
* PSMD12 (100524394): 26S proteasome non-ATPase regulatory subunit 12 [K03035]
* PSMD11 (100523278): LOW QUALITY PROTEIN: 26S proteasome non-ATPase regulatory subunit 11 [K03036]
* PSMD6 (100519870): 26S proteasome non-ATPase regulatory subunit 6 [K03037]
* PSMD7 (100626274): 26S proteasome non-ATPase regulatory subunit 7 [K03038]
* PSMD13 (100517815): 26S proteasome non-ATPase regulatory subunit 13 [K03039]
* PSMC2 (100514865): 26S protease regulatory subunit 7 [K03061]
* PSMC1 (100155274): 26S protease regulatory subunit 4 [K03062]
* PSMC4 (110260986): 26S protease regulatory subunit 6B [K03063]
* PSMC6 (100154148): 26S protease regulatory subunit 10B [K03064]
* PSMC3 (100512454): 26S protease regulatory subunit 6A isoform X1 [K03065]
* PSMC5 (397043): 26S protease regulatory subunit 8 [K03066]
* TBP (100125545): TATA-box-binding protein [K03120]
* TBPL2 (100154426): TATA box-binding protein-like protein 2 isoform X6 [K03120]
* TBPL1 (100517563): TATA box-binding protein-like protein 1 [K03120]
* TBP (110259740): TATA-box-binding protein [K03120]
* GTF2B (100155974): transcription initiation factor IIB [K03124]
* TRAF2 (100513840): TNF receptor-associated factor 2 [K03173; EC 2.3.2.27]
* CACNA1A (100525387): LOW QUALITY PROTEIN: voltage-dependent P/Q-type calcium channel subunit alpha-1A [K04344]
* MAP3K5 (100622769): mitogen-activated protein kinase kinase kinase 5 isoform X1 [K04426; EC 2.7.11.25]
* MAPK10 (100521736): mitogen-activated protein kinase 10 isoform X3 [K04440; EC 2.7.11.24]
* MAPK9 (396609): mitogen-activated protein kinase 9 isoform X4 [K04440; EC 2.7.11.24]
* MAPK8 (396610): mitogen-activated protein kinase 8 isoform X1 [K04440; EC 2.7.11.24]
* AKT1 (100126861): RAC-alpha serine/threonine-protein kinase [K04456; EC 2.7.11.1]
* AKT2 (100127478): RAC-beta serine/threonine-protein kinase [K04456; EC 2.7.11.1]
* AKT3 (100513811): RAC-gamma serine/threonine-protein kinase [K04456; EC 2.7.11.1]
* GRM1 (100625610): metabotropic glutamate receptor 1 isoform X2 [K04603]
* GNAQ (654405): guanine nucleotide-binding protein G(q) subunit alpha [K04634]
* SP1 (396575): transcription factor Sp1 isoform X1 [K04684]
* KCNC3 (100511263): potassium voltage-gated channel subfamily C member 3 isoform X2 [K04889]
* KCND3 (100037946): potassium voltage-gated channel subfamily D member 3 isoform X1 [K04893]
* ITPR1 (397454): inositol 1,4,5-trisphosphate receptor type 1 isoform X1 [K04958]
* ITPR2 (100517279): inositol 1,4,5-trisphosphate receptor type 2 isoform X1 [K04959]
* ITPR3 (100155015): inositol 1,4,5-trisphosphate receptor type 3 isoform X1 [K04960]
* RYR1 (396718): ryanodine receptor 1 [K04961]
* TRPC3 (397210): short transient receptor potential channel 3 [K04966]
* GRIA1 (100623647): glutamate receptor 1 isoform X1 [K05197]
* GRIA2 (100622950): glutamate receptor 2 isoform X2 [K05198]
* GRIA3 (100519996): glutamate receptor 3 isoform X2 [K05199]
* GRIN1 (397440): glutamate receptor ionotropic, NMDA 1 isoform X1 [K05208]
* GRIN2A (100736832): glutamate receptor ionotropic, NMDA 2A isoform X1 [K05209]
* GRIN2B (100626022): glutamate receptor ionotropic, NMDA 2B [K05210]
* GRIN2C (100515684): LOW QUALITY PROTEIN: glutamate receptor ionotropic, NMDA 2C [K05211]
* GRIN2D (100521797): LOW QUALITY PROTEIN: glutamate receptor ionotropic, NMDA 2D [K05212]
* GRIN3A (100153054): glutamate receptor ionotropic, NMDA 3A isoform X1 [K05213]
* GRIN3B (100623799): glutamate receptor ionotropic, NMDA 3B [K05214]
* SLC1A6 (100518296): excitatory amino acid transporter 4 [K05617]
* ATP2A1 (100516962): sarcoplasmic/endoplasmic reticulum calcium ATPase 1 [K05853; EC 7.2.2.10]
* ATP2A3 (396820): sarcoplasmic/endoplasmic reticulum calcium ATPase 3 isoform X1 [K05853; EC 7.2.2.10]
* ATP2A2 (396875): sarcoplasmic/endoplasmic reticulum calcium ATPase 2 [K05853; EC 7.2.2.10]
* PLCB1 (100152679): 1-phosphatidylinositol 4,5-bisphosphate phosphodiesterase beta-1 isoform X1 [K05858; EC 3.1.4.11]
* PLCB2 (100157641): 1-phosphatidylinositol 4,5-bisphosphate phosphodiesterase beta-2 isoform X1 [K05858; EC 3.1.4.11]
* PLCB4 (100516581): 1-phosphatidylinositol 4,5-bisphosphate phosphodiesterase beta-4 isoform X1 [K05858; EC 3.1.4.11]
* PLCB3 (100525148): LOW QUALITY PROTEIN: 1-phosphatidylinositol 4,5-bisphosphate phosphodiesterase beta-3 [K05858; EC 3.1.4.11]
* VDAC1 (397010): voltage-dependent anion-selective channel protein 1 [K05862]
* SLC25A5 (100158185): ADP/ATP translocase 2 [K05863]
* SLC25A4 (100517196): ADP/ATP translocase 1 [K05863]
* SLC25A31 (100518564): ADP/ATP translocase 4 [K05863]
* SLC25A6 (403155): ADP/ATP translocase 3 [K05863]
* RBPJ (100518262): recombining binding protein suppressor of hairless isoform X4 [K06053]
* RBPJL (102163140): recombining binding protein suppressor of hairless-like protein [K06053]
* RELN (100627126): reelin [K06249; EC 3.4.21.-]
* 102157770: proteasomal ubiquitin receptor ADRM1 [K06691]
* ADRM1 (110257483): proteasomal ubiquitin receptor ADRM1 isoform X1 [K06691]
* PSMD9 (100525255): 26S proteasome non-ATPase regulatory subunit 9 [K06693]
* MTOR (100127359): serine/threonine-protein kinase mTOR [K07203; EC 2.7.11.1]
* NFYA (100151920): nuclear transcription factor Y subunit alpha [K08064]
* ULK2 (100525780): serine/threonine-protein kinase ULK2 isoform X1 [K08269; EC 2.7.11.1]
* ATG13 (100516128): autophagy-related protein 13 isoform X1 [K08331]
* PIK3R4 (100516293): phosphoinositide 3-kinase regulatory subunit 4 [K08333; EC 2.7.11.1]
* BECN2 (100512673): beclin-2 [K08334]
* BECN1 (733576): beclin-1 [K08334]
* RORA (100156637): nuclear receptor ROR-alpha isoform X4 [K08532]
* CYCS (100170131): cytochrome c [K08738]
* 100519295: cytochrome c [K08738]
* 100522842: cytochrome c [K08738]
* 100621347: cytochrome c [K08738]
* ERN1 (100510978): serine/threonine-protein kinase/endoribonuclease IRE1 [K08852; EC 2.7.11.1, 3.1.26.-]
* AFG3L2 (100623478): LOW QUALITY PROTEIN: AFG3-like protein 2 [K08956; EC 3.4.24.-]
* XBP1 (100217386): X-box-binding protein 1 isoform XBP1(U) [K09027]
* MYOD1 (407604): myoblast determination protein 1 [K09064]
* PPIF (100152612): peptidyl-prolyl cis-trans isomerase F, mitochondrial isoform X1 [K09565; EC 5.2.1.8]
* SEM1 (100155621): 26S proteasome complex subunit SEM1 [K10881]
* KAT5 (100511913): K(lysine) acetyltransferase 5 [K11304; EC 2.3.1.48]
* ATXN3 (100144422): ataxin-3 [K11863; EC 3.4.22.-]
* NOP56 (100512446): nucleolar protein 56 [K14564]
* VDAC2 (397659): voltage-dependent anion-selective channel protein 2 [K15040]
* VDAC3 (397651): voltage-dependent anion-selective channel protein 3 [K15041]
* PDYN (445529): proenkephalin-B preproprotein [K15840]
* OPA1 (100522705): dynamin-like 120 kDa protein, mitochondrial isoform X1 [K17079; EC 3.6.5.5]
* RB1CC1 (100622699): RB1-inducible coiled-coil protein 1 isoform X1 [K17589]
* TWNK (100625408): twinkle protein, mitochondrial [K17680; EC 5.6.2.3]
* ATG14 (100155666): beclin 1-associated autophagy-related key regulator [K17889]
* ATG2B (100462716): autophagy-related protein 2 homolog B [K17906]
* ATG2A (100462717): autophagy-related protein 2 homolog A [K17906]
* WIPI1 (100462758): WD repeat domain phosphoinositide-interacting protein 1 [K17908]
* WIPI2 (100462759): WD repeat domain phosphoinositide-interacting protein 2 [K17908]
* PUM1 (100517038): pumilio RNA-binding family [K17943]
* PUM2 (100523902): pumilio RNA-binding family [K17943]
* AMBRA1 (100519700): activating molecule in BECN1-regulated autophagy protein 1 isoform X3 [K17985]
* ATXN10 (414389): ataxin-10 [K19323]
* BEAN1 (110260930): protein BEAN1 [K19324]
* PRKCB (100522792): protein kinase C beta type isoform X1 [K19662; EC 2.7.11.13]
* PRKCG (100518074): protein kinase C gamma type isoform X3 [K19663; EC 2.7.11.13]
* ATG101 (110260663): autophagy-related protein 101 [K19730]
* VLDLR (733630): very low-density lipoprotein receptor precursor [K20053]
* DAB1 (100037307): disabled homolog 1 [K20054]
* CIC (100515732): LOW QUALITY PROTEIN: protein capicua homolog [K20225]
* MCU (100153794): calcium uniporter protein, mitochondrial isoform X1 [K20858]
* NRBF2 (100157738): nuclear receptor-binding factor 2 isoform X3 [K21246]
* ULK1 (100151990): serine/threonine-protein kinase ULK1 isoform X1 [K21357; EC 2.7.11.1]
* OMA1 (100626843): metalloendopeptidase OMA1, mitochondrial isoform X1 [K23010; EC 3.4.24.-]
* ATXN1L (100514525): ataxin-1 [K23616]
* ATXN1 (100623695): ataxin-1 [K23616]
* ATXN2 (100153708): ataxin-2 isoform X10 [K23625]
* ATXN2L (100515946): ataxin-2-like protein isoform X5 [K23625]
* FGF14 (100156844): fibroblast growth factor 14 isoform X1 [K23920]
* SPTBN2 (110259235): spectrin beta chain, non-erythrocytic 2 isoform X1 [K23932]

This pathway is Spinocerebellar ataxia - Sus scrofa (pig).
KEGG pathway ssc05017
Class: Human Diseases > Neurodegenerative disease

The autosomal dominant spinocerebellar ataxias (SCAs) are a group of progressive neurodegenerative diseases characterised by loss of balance and motor coordination due to the primary dysfunction of the cerebellum. Compelling evidence points to major aetiological roles for transcriptional dysregulation, protein aggregation and clearance, autophagy, the ubiquitin-proteasome system, alterations of calcium homeostasis, mitochondria defects, toxic RNA gain-of-function mechanisms and eventual cell death with apoptotic features of neurons during SCA disease progression.
